# Solute transport > channels > MIP family > small basic intrinsic protein (SIP-type)

Organism: Arabidopsis thaliana
Source: MapMan bin assignment (Mercator4 X4, Ensembl Plants 39)

Genes assigned to this bin (3):
- SIP1;2 (Aquaporin-like superfamily protein)
- SIP1A (small and basic intrinsic protein 1A)
- SIP2;1 (small and basic intrinsic protein 2;1)

Identifier: 24.3.1.4
Parent bin: Solute transport > channels > MIP family
